UMP biosynthesis via de novo pathway in Actinomyces slackii

Class: Pyrimidine metabolism. Proteins placed by automatic annotation (unreviewed entries).

Sub-pathway: (S)-dihydroorotate from bicarbonate
Step 1 of 3: carbamoyl-phosphate synthase (glutamine-hydrolyzing) (EC 6.3.5.5); glutaminase (EC 3.5.1.2). Genes: carA (NCTC11923_01965, A0A448KEE9)
  hydrogencarbonate + L-glutamine + 2 ATP + H2O = carbamoyl phosphate + L-glutamate + 2 ADP + phosphate + 2 H(+) [RHEA:18633]
  L-glutamine + H2O = L-glutamate + NH4(+) [RHEA:15889]
Step 1 of 3: carbamoyl-phosphate synthase (glutamine-hydrolyzing) (EC 6.3.5.5); carbamoyl-phosphate synthase (ammonia) (EC 6.3.4.16). Genes: carB (NCTC11923_01964, A0A3S4SQE0)
  hydrogencarbonate + L-glutamine + 2 ATP + H2O = carbamoyl phosphate + L-glutamate + 2 ADP + phosphate + 2 H(+) [RHEA:18633]
  hydrogencarbonate + NH4(+) + 2 ATP = carbamoyl phosphate + 2 ADP + phosphate + 2 H(+) [RHEA:18029]
Step 2 of 3: aspartate carbamoyltransferase (EC 2.1.3.2). Genes: pyrB (NCTC11923_01967, A0A448KEC0)
  carbamoyl phosphate + L-aspartate = N-carbamoyl-L-aspartate + phosphate + H(+) [RHEA:20013]
Step 3 of 3: dihydroorotase (EC 3.5.2.3). Genes: pyrC (NCTC11923_01966, A0A3S4SL63)
  (S)-dihydroorotate + H2O = N-carbamoyl-L-aspartate + H(+) [RHEA:24296]

Sub-pathway: orotate from (S)-dihydroorotate (quinone route)
Step 1 of 1: dihydroorotate dehydrogenase (quinone) (EC 1.3.5.2). Genes: pyrD (NCTC11923_02091, A0A3S4WI18)
  (S)-dihydroorotate + a quinone = orotate + a quinol [RHEA:30187]

Sub-pathway: UMP from orotate
Step 1 of 2: orotate phosphoribosyltransferase (EC 2.4.2.10). Genes: pyrE (NCTC11923_00162, A0A3S4SDH6)
  orotidine 5'-phosphate + diphosphate = orotate + 5-phospho-alpha-D-ribose 1-diphosphate [RHEA:10380]
Step 2 of 2: orotidine-5'-phosphate decarboxylase (EC 4.1.1.23). Genes: pyrF (NCTC11923_01963, A0A448KEF4)
  orotidine 5'-phosphate + H(+) = UMP + CO2 [RHEA:11596]
